A KEGG organism pathway
Organism: Pezoporus occidentalis (night parrot) (Eukaryotes > Animals > Birds > Psittaciformes)
Derived from the reference map by orthology, which does not show that the pathway is active here.
Only part of this genome's gene assignments is listed here.

Reactions
* Thiamin monophosphate => Thiamine. Thiamin monophosphate + H2O <=> Thiamine + Orthophosphate (R02135, EC 3.1.3.1). Catalysed by alkaline phosphatase: 134167373, ALPL (134169528).
* Thiamine => Thiamin diphosphate. ATP + Thiamine <=> AMP + Thiamin diphosphate (R00619, EC 2.7.6.2). Catalysed by thiamine pyrophosphokinase: TPK1 (134167106).
* [Enzyme]-cysteine + L-Cysteine => [Enzyme]-S-sulfanylcysteine. [Enzyme]-cysteine + L-Cysteine <=> [Enzyme]-S-sulfanylcysteine + L-Alanine (R07460, EC 2.8.1.7). Catalysed by cysteine desulfurase: NFS1 (134175890).

The pathway described above: Thiamine metabolism - Pezoporus occidentalis (night parrot)
KEGG pathway pocc00730
Class: Metabolism > Metabolism of cofactors and vitamins
